1-deoxy-D-xylulose 5-phosphate biosynthesis in Candidatus Planktophila sulfonica

Class: Metabolic intermediate biosynthesis. Proteins placed by automatic annotation (unreviewed entries).

Sub-pathway: 1-deoxy-D-xylulose 5-phosphate from D-glyceraldehyde 3-phosphate and pyruvate
Step 1 of 1: 1-deoxy-D-xylulose-5-phosphate synthase (EC 2.2.1.7). Genes: dxs (A1sIA56_04095, A0A249KGZ4)
  D-glyceraldehyde 3-phosphate + pyruvate + H(+) = 1-deoxy-D-xylulose 5-phosphate + CO2 [RHEA:12605]
